Organism: Zea mays
Source: MapMan bin assignment (PLAZA 5.0)

Genes assigned to this bin (1):
- LOC100192729 (uncharacterized LOC100192729)

MapMan bin: RNA biosynthesis > RNA polymerase III-dependent transcription > TFIIIc transcription factor complex > component TFC1/Tau95
Identifier: 15.4.4.1
Parent bin: RNA biosynthesis > RNA polymerase III-dependent transcription > TFIIIc transcription factor complex
